Carbohydrate metabolism > nucleotide sugar biosynthesis > UDP-N-acetylglucosamine biosynthesis > salvage biosynthesis > N-acetylglucosamine kinase
Setaria viridis, MapMan bin assignment (PLAZA 5.0)

Identifier: 3.13.9.2.1
Parent bin: Carbohydrate metabolism > nucleotide sugar biosynthesis > UDP-N-acetylglucosamine biosynthesis > salvage biosynthesis

Genes assigned to this bin (2):
- LOC117845045 (uncharacterized LOC117845045)
- LOC117860964 (uncharacterized LOC117860964)
